# YJU2B
Organism: Homo sapiens
Evidence: text mining, prediction, high-throughput screens or automatic expansion of pathway diagrams; not curated as such by hand
Identifier: P13994
Protein name: Probable splicing factor YJU2B

Text-mined or predicted regulation:
Transcription factors without a cited paper, each regulates transcription of YJU2B: ATF7, ESR2, NRF1, VDR [ReMap, DoRothEA confidence D]; CEBPA, CTCF, E2F1, EGR1, ESR1, ETS1, FOS, FOXA1, GATA2, HNF4A, MITF, STAT1, TAL1, TFAP2C, TP53 [PAZAR, DoRothEA confidence D]; E2F4 [ARACNe-GTEx, PAZAR, DoRothEA confidence D]; GATA3 [JASPAR, PAZAR, DoRothEA confidence C]